One subsystem of 16bestgem Undaria pinnatifida, a genome-scale metabolic model of Undaria pinnatifida: 5 reactions and 33 genes.

- CDP + a reduced thioredoxin => dCDP + an oxidized thioredoxin + H2O in the cytosol. CDPREDUCT-RXN, encoded by (UNPIN0025CG0280) or (UNPIN0037CG0160) or (UNPIN1254CG0010) or (UNPIN0001CG0560) or (UNPIN0658CG0020 and UNPIN0668CG0030) or (UNPIN0675CG0070) or (UNPIN0658CG0020 and UNPIN0668CG0030 and UNPIN0032CG0410) or (UNPIN0032CG0410) or (UNPIN1489CG0030) or (UNPIN0675CG0070 and UNPIN1254CG0010) or (UNPIN0039CG0040) or (UNPIN0032CG0280) or (UNPIN1489CG0030 and UNPIN1254CG0010 and UNPIN0032CG0280 and UNPIN0025CG0280 and UNPIN0675CG0070) or (UNPIN2265CG0010).
- ATP + dCDP => ADP + dCTP in the cytosol. ATP:nucleoside-diphosphate phosphatransferase, encoded by (UNPIN1599CG0050) or (UNPIN1254CG0010) or (UNPIN0007CG0140) or (UNPIN0497CG0040 and UNPIN2367CG0020) or (UNPIN0188CG0270) or (UNPIN0098CG0240) or (UNPIN0675CG0070) or (UNPIN0001CG0490) or (UNPIN0043CG0060) or (UNPIN0025CG0280) or (UNPIN0006CG0570) or (UNPIN0029CG0330) or (UNPIN1489CG0030) or (UNPIN0188CG0270 and UNPIN0007CG0140) or (UNPIN0675CG0070 and UNPIN1254CG0010) or (UNPIN0002CG0710) or (UNPIN0848CG0030 and UNPIN0159CG0240) or (UNPIN1489CG0030 and UNPIN1254CG0010 and UNPIN0032CG0280 and UNPIN0025CG0280 and UNPIN0675CG0070) or (UNPIN0006CG0570 and UNPIN0497CG0040 and UNPIN2367CG0020) or (UNPIN2265CG0010) or (UNPIN1599CG0040).
- a 5,10-methylenetetrahydrofolate + dUMP => dTMP + a 7,8-dihydrofolate in the cytosol. 5,10-Methylenetetrahydrofolate:dUMP C-methyltransferase, encoded by (UNPIN0043CG0430) or (UNPIN0419CG0040) or (UNPIN0166CG0090) or (UNPIN0056CG0280) or (UNPIN0704CG0040).
- ATP + dTMP => ADP + dTDP in the cytosol. ATP:dTMP phosphotransferase, encoded by (UNPIN1331CG0090) or (UNPIN0186CG0030).
- ATP + dTDP => dTTP + ADP in the cytosol. ATP:nucleoside-diphosphate phosphatransferase, encoded by (UNPIN0497CG0040 and UNPIN2367CG0020) or (UNPIN0006CG0570) or (UNPIN0188CG0270 and UNPIN0007CG0140) or (UNPIN0098CG0240) or (UNPIN1489CG0030 and UNPIN1254CG0010 and UNPIN0032CG0280 and UNPIN0025CG0280 and UNPIN0675CG0070) or (UNPIN0043CG0060) or (UNPIN0001CG0490) or (UNPIN0006CG0570 and UNPIN0497CG0040 and UNPIN2367CG0020) or (UNPIN0025CG0280) or (UNPIN1599CG0050) or (UNPIN0675CG0070) or (UNPIN1254CG0010) or (UNPIN0007CG0140) or (UNPIN0188CG0270) or (UNPIN0029CG0330) or (UNPIN1489CG0030) or (UNPIN0675CG0070 and UNPIN1254CG0010) or (UNPIN0002CG0710) or (UNPIN0848CG0030 and UNPIN0159CG0240) or (UNPIN2265CG0010) or (UNPIN1599CG0040).

Subsystem: pyrimidine deoxyribonucleotides de novo biosynthesis IV